# Starch and sucrose metabolism - Corynebacterium kalinowskii
KEGG pathway ckw00500
Organism: Corynebacterium kalinowskii (Prokaryotes > Bacteria > Actinomycetota > Corynebacterium)
The steps and any description are KEGG's general ones. This genome's genes are matched to them by orthology.
Class: Metabolism > Carbohydrate metabolism

Trehalose biosynthesis, D-glucose-1P => trehalose (module M00565, partly present):
Step 1: D-Glucose 1-phosphate => ADP-glucose. ATP + D-Glucose 1-phosphate <=> Diphosphate + ADP-glucose (R00948, EC 2.7.7.27). Catalysed by glucose-1-phosphate adenylyltransferase: glgC (CKALI_07625).
Step 2: ADP-glucose => Amylose. Reaction R02421. No gene is listed for this step.
Step 3: Amylose <=> Starch (R02110, EC 2.4.1.18). Catalysed by 1,4-alpha-glucan branching enzyme: glgB1 (CKALI_00120), glgB2 (CKALI_04575).
Step 4: Starch => Maltodextrin. Starch + n H2O <=> (n+1) Maltodextrin (R11261, EC 3.2.1.68). Catalysed by isoamylase: glgX (CKALI_07440).
Step 5: Maltodextrin <=> 1-alpha-D-[(1->4)-alpha-D-Glucosyl](n-1)-alpha-D-glucopyranoside (R01824, EC 5.4.99.15). Catalysed by (1->4)-alpha-D-glucan 1-alpha-D-glucosylmutase: treY (CKALI_07455).
Step 6: 1-alpha-D-[(1->4)-alpha-D-Glucosyl](n-1)-alpha-D-glucopyranoside => alpha,alpha-Trehalose. 1-alpha-D-[(1->4)-alpha-D-Glucosyl](n-1)-alpha-D-glucopyranoside + H2O <=> alpha,alpha-Trehalose + Maltodextrin (R11256, EC 3.2.1.141). Catalysed by maltooligosyltrehalose trehalohydrolase: treZ (CKALI_07495).

Glycogen degradation, glycogen => glucose-6P (module M00855, partly present):
Step 1: Starch => D-Glucose 1-phosphate. Starch + Orthophosphate <=> Amylose + D-Glucose 1-phosphate (R02111, EC 2.4.1.1). Catalysed by glycogen phosphorylase: malP (CKALI_07325); 4-alpha-glucanotransferase: malQ (CKALI_03540).
Step 2: D-Glucose 1-phosphate <=> D-Glucose 6-phosphate (R08639, EC 5.4.2.2). Catalysed by phosphoglucomutase: pgm (CKALI_02315).

Further reactions:
- D-Glucose 1-phosphate => UDP-glucose. UTP + D-Glucose 1-phosphate <=> Diphosphate + UDP-glucose (R00289, EC 2.7.7.9). Catalysed by UTP--glucose-1-phosphate uridylyltransferase: gtaB (CKALI_08335).
- D-Glucose => D-Glucose 6-phosphate. ATP + D-Glucose <=> ADP + D-Glucose 6-phosphate (R00299, EC 2.7.1.2). Catalysed by glucokinase: nagK (CKALI_02640), glkA (CKALI_04090).
- D-Glucose 6-phosphate <=> D-Fructose 6-phosphate (R00771, EC 5.3.1.9). Catalysed by glucose-6-phosphate isomerase: pgi (CKALI_08555).
- UDP-glucose + D-Glucose 6-phosphate => alpha,alpha'-Trehalose 6-phosphate. UDP-glucose + alpha-D-Glucose 6-phosphate <=> UDP + alpha,alpha'-Trehalose 6-phosphate (R02737, EC 2.4.1.15). Catalysed by trehalose 6-phosphate synthase: otsA (CKALI_01965).
- alpha,alpha'-Trehalose 6-phosphate => alpha,alpha-Trehalose. alpha,alpha'-Trehalose 6-phosphate + H2O <=> alpha,alpha-Trehalose + Orthophosphate (R02778, EC 3.1.3.12). Catalysed by trehalose 6-phosphate phosphatase: otsB (CKALI_01955).
- D-Glucose 1-phosphate + ADP-glucose => alpha-Maltose 1-phosphate. ADP-glucose + D-Glucose 1-phosphate <=> ADP + alpha-Maltose 1-phosphate (R11530, EC 2.4.1.342). Catalysed by alpha-maltose-1-phosphate synthase: glgA (CKALI_07630).
- alpha-Maltose 1-phosphate => Amylose. alpha-Maltose 1-phosphate + Amylose(n) <=> Orthophosphate + Amylose(n+2) (R09994, EC 2.4.99.16). Catalysed by starch synthase (maltosyl-transferring): glgE (CKALI_04580).
- 6-Phospho-beta-D-glucosyl-(1,4)-D-glucose => D-Glucose 6-phosphate + D-Glucose. 6-Phospho-beta-D-glucosyl-(1,4)-D-glucose + H2O <=> D-Glucose + D-Glucose 6-phosphate (R00839, EC 3.2.1.86). Catalysed by 6-phospho-beta-glucosidase: bglH (CKALI_12065).
- Starch <=> Dextrin + Maltose (R02112, EC 3.2.1.1). Catalysed by maltose alpha-D-glucosyltransferase / alpha-amylase: treS (CKALI_03510).
- Maltose <=> alpha,alpha-Trehalose (R01557, EC 5.4.99.16). Catalysed by maltose alpha-D-glucosyltransferase / alpha-amylase: treS.
- Maltose => D-Glucose + Amylose. Amylose + n D-Glucose <=> n Maltose (R05196, EC 2.4.1.25). Catalysed by 4-alpha-glucanotransferase: malQ.
- Maltodextrin => Maltose. Maltodextrin + H2O <=> Maltose (R11262, EC 3.2.1.1). Catalysed by maltose alpha-D-glucosyltransferase / alpha-amylase: treS.
- Sucrose => D-Glucose + D-Fructose. Sucrose + H2O <=> D-Fructose + D-Glucose (R00801, EC 3.2.1.26). Catalysed by beta-fructofuranosidase: scrB (CKALI_07635), sacA (CKALI_07645).
- Sucrose => Sucrose 6-phosphate. Sucrose + Protein N(pi)-phospho-L-histidine <=> Sucrose 6-phosphate + Protein histidine (R00811, EC 2.7.1.211). Catalysed by sucrose PTS system EIIBCA or EIIBC component: bglF2 (CKALI_07640).
- Sucrose 6-phosphate => D-Fructose + D-Glucose 6-phosphate. Sucrose 6-phosphate + H2O <=> D-Fructose + D-Glucose 6-phosphate (R03921, EC 3.2.1.26). Catalysed by beta-fructofuranosidase: scrB, sacA.
